Pathway: Homologous recombination - Thermoflexus hugenholtzii
KEGG pathway thug03440
Organism: Thermoflexus hugenholtzii (Prokaryotes > Bacteria > Chloroflexota > Thermoflexus)
Genes are placed on KEGG's reference pathway by orthology. The organism may not use every step.
Only part of this genome's gene assignments is listed here.
Class: Genetic Information Processing > Replication and repair

Genes:
  KNN16_07165: polyribonucleotide nucleotidyltransferase [K00962; EC 2.7.7.8]
  ruvC (KNN16_09840): crossover junction endodeoxyribonuclease RuvC [K01159; EC 3.1.21.10]
  dnaB (KNN16_02420): replicative DNA helicase [K02314; EC 5.6.2.3]
  dnaG (KNN16_07970): DNA primase [K02316; EC 2.7.7.101]
  polA (KNN16_08410): DNA polymerase I [K02335; EC 2.7.7.7]
  dnaN (KNN16_10805): DNA polymerase III subunit beta [K02338; EC 2.7.7.7]
  holA (KNN16_08730): DNA polymerase III subunit delta [K02340; EC 2.7.7.7]
  holB (KNN16_02360): DNA polymerase III subunit delta' [K02341; EC 2.7.7.7]
  dnaX (KNN16_11290): DNA polymerase III subunit gamma/tau [K02343; EC 2.7.7.7]
  ruvB (KNN16_07870): holliday junction DNA helicase RuvB [K03551; EC 5.6.2.4]
  recA (KNN16_13285): recombination protein RecA [K03553]
  recO (KNN16_08370): DNA repair protein RecO (recombination protein O) [K03584]
  recN (KNN16_10980): DNA repair protein RecN (Recombination protein N) [K03631]
  recG (KNN16_13765): ATP-dependent DNA helicase RecG [K03655; EC 5.6.2.4]
  priA (KNN16_10840): primosomal protein N' (replication factor Y) (superfamily II helicase) [K04066; EC 5.6.2.4]
  recR (KNN16_11315): recombination protein RecR [K06187]
  recJ (KNN16_09120): single-stranded-DNA-specific exonuclease [K07462; EC 3.1.-.-]
